Propanoate degradation in Halopseudomonas pachastrellae

Class: Organic acid metabolism. Proteins placed by automatic annotation (unreviewed entries).

Member: aconitate hydratase (EC 4.2.1.3); 2-methylisocitrate dehydratase (EC 4.2.1.99). Genes: BXT89_07775 (A0A1S8DGE5)
  citrate = D-threo-isocitrate [RHEA:10336]
  (2S,3R)-3-hydroxybutane-1,2,3-tricarboxylate = 2-methyl-cis-aconitate + H2O [RHEA:17941]
Member: methylisocitrate lyase (EC 4.1.3.30). Genes: prpB (BXT89_01955, A0A1S8DKW9)
  (2S,3R)-3-hydroxybutane-1,2,3-tricarboxylate = pyruvate + succinate [RHEA:16809]
